Organism: Selaginella moellendorffii
Source: MapMan bin assignment (PLAZA 5.0)

MiRNA pathway (14):
SMO116G0328, SMO116G0346, SMO118G0495, SMO141G0048, SMO144G0107, SMO144G0214, SMO145G0253, SMO164G0161, SMO164G0224, SMO334G0114, SMO347G0443, SMO356G0568, SMO358G0348, SMO367G0870

MiRNA/siRNA methyltransferase (1):
SMO165G0118

MapMan bin: RNA processing > mRNA silencing
Identifier: 16.9
Parent bin: RNA processing
Child terms with annotated genes: RNA processing > mRNA silencing > miRNA pathway (14); RNA processing > mRNA silencing > miRNA/siRNA methyltransferase (HEN1) (1)
